A KEGG organism pathway
Organism: Microcystis ichthyoblabe (Prokaryotes > Bacteria > Cyanobacteriota > Microcystis)
Projected from a reference pathway through KEGG orthologs, so not all of it need apply to this organism.
Only part of this genome's gene assignments is listed here.

## Genes
ligA (ACQY1Y_08345): DNA ligase (NAD+) [K01972; EC 6.5.1.2]
ACQY1Y_17415: OB-fold nucleic acid binding domain-containing protein [K02337; EC 2.7.7.7]
dnaN (ACQY1Y_09290): DNA polymerase III subunit beta [K02338; EC 2.7.7.7]
holB (ACQY1Y_09995): DNA polymerase III subunit delta' [K02341; EC 2.7.7.7]
mutS (ACQY1Y_20860): DNA mismatch repair protein MutS [K03555]
mutL (ACQY1Y_11705): DNA mismatch repair protein MutL [K03572]
recJ (ACQY1Y_11150): single-stranded-DNA-specific exonuclease [K07462; EC 3.1.-.-]
recJ (ACQY1Y_19445): single-stranded-DNA-specific exonuclease [K07462; EC 3.1.-.-]

The pathway described above: Mismatch repair - Microcystis ichthyoblabe
KEGG pathway micd03430
Class: Genetic Information Processing > Replication and repair
